Protein lipoylation via exogenous pathway in Lacticaseibacillus brantae DSM 23927

Class: Protein modification. Proteins placed by automatic annotation (unreviewed entries).

Sub-pathway: protein N(6)-(lipoyl)lysine from lipoate
Step 1 of 2: lipoate--protein ligase (EC 6.3.1.20). Genes: FC34_GL000374 (A0A0R2AZD9)
  L-lysyl-[lipoyl-carrier protein] + (R)-lipoate + ATP = N(6)-[(R)-lipoyl]-L-lysyl-[lipoyl-carrier protein] + AMP + diphosphate + H(+) [RHEA:49288]
